Organism: Rhabdobacter roseus. Proteins placed by automatic annotation (unreviewed entries).

Sub-pathway: 2-dehydro-3-deoxy-D-gluconate from pectin
Step 4 of 5: 5-dehydro-4-deoxy-D-glucuronate isomerase (EC 5.3.1.17). Genes: kduI (HNQ92_001860, A0A840TJY7)
  5-dehydro-4-deoxy-D-glucuronate = 3-deoxy-D-glycero-2,5-hexodiulosonate [RHEA:23896]

Pathway: pectin degradation (glycan metabolism) in Rhabdobacter roseus.
